Serotonin biosynthesis in Calcarius ornatus

Class: Aromatic compound metabolism. Proteins placed by automatic annotation (unreviewed entries).

Sub-pathway: serotonin from L-tryptophan
Step 1 of 2: tryptophan 5-monooxygenase (EC 1.14.16.4). Genes: Tph2 (CALORN_R08767, A0A851ZN73), Tph1 (CALORN_R00829, A0A852A4E1)
  (6R)-L-erythro-5,6,7,8-tetrahydrobiopterin + L-tryptophan + O2 = 5-hydroxy-L-tryptophan + (4aS,6R)-4a-hydroxy-L-erythro-5,6,7,8-tetrahydrobiopterin [RHEA:16709]
